Organism: Solanum tuberosum
Source: MapMan bin assignment (Mercator4 v7, UniTato)

Genes assigned to this bin (1):
- Soltu.DM.10G012790

MapMan bin: Protein translocation > mitochondrion > outer mitochondrion membrane TOM translocation system > receptor component *(OM64)
Identifier: 23.2.1.4
Parent bin: Protein translocation > mitochondrion > outer mitochondrion membrane TOM translocation system
